Tyrosine metabolism - Caldicellulosiruptor saccharolyticus
KEGG pathway csc00350
Organism: Caldicellulosiruptor saccharolyticus (Prokaryotes > Bacteria > other Bacillota > Caldicellulosiruptor)
Projected from a reference pathway through KEGG orthologs, so not all of it need apply to this organism.
Class: Metabolism > Amino acid metabolism

[Reactions]
L-Tyrosine <=> 3-(4-Hydroxyphenyl)pyruvate. L-Tyrosine + 2-Oxoglutarate <=> 3-(4-Hydroxyphenyl)pyruvate + L-Glutamate (R00734, EC 2.6.1.1, 2.6.1.9). Catalysed by aspartate aminotransferase: Csac_1578; histidinol-phosphate aminotransferase: Csac_2024, Csac_2697.
3,4-Dihydroxyphenylethyleneglycol <=> 3,4-Dihydroxymandelaldehyde. 3,4-Dihydroxyphenylethyleneglycol + NAD+ <=> 3,4-Dihydroxymandelaldehyde + NADH + H+ (R04880, EC 1.1.1.1). Catalysed by alcohol dehydrogenase: Csac_0711; alcohol dehydrogenase, propanol-preferring: Csac_0395; alcohol dehydrogenase: Csac_0407.
